Protein biosynthesis > aminoacyl-tRNA synthetase activities
Triticum turgidum, MapMan bin assignment (PLAZA 5.0)

Identifier: 17.2
Parent bin: Protein biosynthesis
Child terms with annotated genes: Protein biosynthesis > aminoacyl-tRNA synthetase activities > alanine-tRNA ligase (7); Protein biosynthesis > aminoacyl-tRNA synthetase activities > histidine-tRNA ligase (3); Protein biosynthesis > aminoacyl-tRNA synthetase activities > isoleucine-tRNA ligase (5); Protein biosynthesis > aminoacyl-tRNA synthetase activities > leucine-tRNA ligase (9); Protein biosynthesis > aminoacyl-tRNA synthetase activities > lysine-tRNA ligase (11); Protein biosynthesis > aminoacyl-tRNA synthetase activities > methionine-tRNA ligase (10); Protein biosynthesis > aminoacyl-tRNA synthetase activities > phenylalanine-tRNA ligase (1); Protein biosynthesis > aminoacyl-tRNA synthetase activities > phenylalanine-tRNA ligase heterodimer (7); Protein biosynthesis > aminoacyl-tRNA synthetase activities > proline-tRNA ligase (7); Protein biosynthesis > aminoacyl-tRNA synthetase activities > serine-tRNA ligase (6); Protein biosynthesis > aminoacyl-tRNA synthetase activities > threonine-tRNA ligase (5); Protein biosynthesis > aminoacyl-tRNA synthetase activities > arginine-tRNA ligase (4); Protein biosynthesis > aminoacyl-tRNA synthetase activities > tryptophan-tRNA ligase (6); Protein biosynthesis > aminoacyl-tRNA synthetase activities > tyrosine-tRNA ligase (9); Protein biosynthesis > aminoacyl-tRNA synthetase activities > valine-tRNA ligase (8); Protein biosynthesis > aminoacyl-tRNA synthetase activities > asparagine-tRNA ligase (5); Protein biosynthesis > aminoacyl-tRNA synthetase activities > aspartate-tRNA ligase (12); Protein biosynthesis > aminoacyl-tRNA synthetase activities > cysteine-tRNA ligase (5); Protein biosynthesis > aminoacyl-tRNA synthetase activities > glutamine-tRNA ligase (3); Protein biosynthesis > aminoacyl-tRNA synthetase activities > glutamate-tRNA ligase (8); Protein biosynthesis > aminoacyl-tRNA synthetase activities > glutamyl-tRNA-dependent amidotransferase complex (3); Protein biosynthesis > aminoacyl-tRNA synthetase activities > glycine-tRNA ligase (6)

Protein biosynthesis > aminoacyl-tRNA synthetase activities > alanine-tRNA ligase (7):
TRITD4Av1G139430, TRITD4Bv1G178200, TRITD4Bv1G207910, TRITD7Av1G067030, TRITD7Av1G087460, TRITD7Bv1G042780, TRITD7Bv1G063440

Protein biosynthesis > aminoacyl-tRNA synthetase activities > histidine-tRNA ligase (3):
TRITD1Av1G036990, TRITD1Bv1G048890, TRITD5Bv1G191340

Protein biosynthesis > aminoacyl-tRNA synthetase activities > isoleucine-tRNA ligase (5):
TRITD2Bv1G178060, TRITD6Av1G201950, TRITD6Bv1G196900, TRITD7Av1G266360, TRITD7Bv1G218730

Protein biosynthesis > aminoacyl-tRNA synthetase activities > leucine-tRNA ligase (9):
TRITD1Av1G141250, TRITD1Bv1G134570, TRITD2Av1G043500, TRITD2Bv1G057340, TRITD3Av1G001470, TRITD3Av1G071860, TRITD3Bv1G005560, TRITD3Bv1G079450, TRITD5Bv1G017180

Protein biosynthesis > aminoacyl-tRNA synthetase activities > lysine-tRNA ligase (11):
TRITD4Bv1G009460, TRITD6Bv1G134160, TRITD3Bv1G016570, TRITD6Av1G143880, TRITD4Av1G196410, TRITD5Bv1G217960, TRITD4Bv1G009640, TRITD3Bv1G147080, TRITD3Av1G013310, TRITD3Bv1G016590, TRITD5Av1G220060

Protein biosynthesis > aminoacyl-tRNA synthetase activities > methionine-tRNA ligase (10):
TRITD4Av1G019010 TRITD5Bv1G032960 TRITD7Bv1G165090 TRITD4Bv1G151570 TRITD3Av1G211770 TRITD3Bv1G191330 TRITD4Av1G022690 TRITD7Av1G215950 TRITD4Bv1G147880 TRITD5Av1G035260

Protein biosynthesis > aminoacyl-tRNA synthetase activities > phenylalanine-tRNA ligase (1):
TRITD5Av1G053860

Protein biosynthesis > aminoacyl-tRNA synthetase activities > phenylalanine-tRNA ligase heterodimer (7):
TRITD1Av1G128320, TRITD1Bv1G123680, TRITD5Av1G057280, TRITD5Bv1G051220, TRITD5Bv1G127450, TRITD6Av1G195300, TRITD6Bv1G188490

Protein biosynthesis > aminoacyl-tRNA synthetase activities > proline-tRNA ligase (7):
TRITD1Bv1G182780 TRITD2Av1G132440 TRITD2Bv1G123540 TRITD3Av1G240310 TRITD3Bv1G230580 TRITD7Av1G068900 TRITD7Bv1G044490

Protein biosynthesis > aminoacyl-tRNA synthetase activities > serine-tRNA ligase (6):
TRITD6Av1G199830, TRITD4Bv1G156430, TRITD5Av1G105540, TRITD6Bv1G195170, TRITD4Av1G014900, TRITD5Bv1G086390

Protein biosynthesis > aminoacyl-tRNA synthetase activities > threonine-tRNA ligase (5):
TRITD1Av1G151270, TRITD1Bv1G140430, TRITD3Av1G018340, TRITD3Bv1G022000, TRITD6Av1G177580

Protein biosynthesis > aminoacyl-tRNA synthetase activities > arginine-tRNA ligase (4):
TRITD1Av1G045090, TRITD1Bv1G055520, TRITD3Av1G048060, TRITD3Bv1G056030

Protein biosynthesis > aminoacyl-tRNA synthetase activities > tryptophan-tRNA ligase (6):
TRITD3Bv1G161420 TRITD3Av1G182530 TRITD5Bv1G047780 TRITD5Av1G051860 TRITD4Av1G200780 TRITD7Bv1G075790

Protein biosynthesis > aminoacyl-tRNA synthetase activities > tyrosine-tRNA ligase (9):
TRITD1Av1G093320 TRITD2Av1G026860 TRITD5Av1G161580 TRITD5Bv1G120150 TRITD6Bv1G031510 TRITD6Bv1G082600 TRITD6Bv1G168220 TRITD7Av1G157280 TRITD7Bv1G116150

Protein biosynthesis > aminoacyl-tRNA synthetase activities > valine-tRNA ligase (8):
TRITD1Bv1G120360, TRITD2Av1G131520, TRITD2Bv1G118190, TRITD5Bv1G021540, TRITD5Av1G021520, TRITD3Bv1G048950, TRITD1Av1G113360, TRITD3Av1G040260

Protein biosynthesis > aminoacyl-tRNA synthetase activities > asparagine-tRNA ligase (5):
TRITD4Av1G256140, TRITD1Av1G042210, TRITD2Bv1G105400, TRITD1Bv1G045520, TRITD7Av1G006820

Protein biosynthesis > aminoacyl-tRNA synthetase activities > aspartate-tRNA ligase (12):
TRITD1Av1G047410 TRITD2Av1G173350 TRITD3Av1G025700 TRITD3Bv1G029660 TRITD3Bv1G225310 TRITD3Bv1G274080 TRITD5Av1G119230 TRITD5Av1G137080 TRITD5Av1G184660 TRITD5Bv1G098630 TRITD5Bv1G174130 TRITD7Bv1G127740

Protein biosynthesis > aminoacyl-tRNA synthetase activities > cysteine-tRNA ligase (5):
TRITD1Av1G089280, TRITD4Av1G228620, TRITD4Bv1G177370, TRITD5Av1G193390, TRITD5Bv1G186100

Protein biosynthesis > aminoacyl-tRNA synthetase activities > glutamine-tRNA ligase (3):
TRITD3Av1G035120, TRITD3Bv1G044820, TRITD7Bv1G205890

Protein biosynthesis > aminoacyl-tRNA synthetase activities > glutamate-tRNA ligase (8):
TRITD3Av1G091270, TRITD1Av1G206540, TRITD6Av1G017200, TRITD1Av1G199200, TRITD1Bv1G202120, TRITD1Bv1G189070, TRITD6Bv1G024540, TRITD3Bv1G093220

Protein biosynthesis > aminoacyl-tRNA synthetase activities > glutamyl-tRNA-dependent amidotransferase complex (3):
GATA, GATB, GATC

Protein biosynthesis > aminoacyl-tRNA synthetase activities > glycine-tRNA ligase (6):
TRITD4Av1G262060, TRITD7Av1G106730, TRITD7Bv1G079780, TRITD7Av1G000320, TRITD2Bv1G144350, TRITD2Av1G175520
